KBase model GCF_000016665.1: Fatty Acid Degradation
Organism: Roseiflexus sp. RS-1
6 reactions and 14 genes.
The model file names no subsystems; reactions are grouped by the subsystem or pathway that their identifiers have in BiGG, VMH, KEGG or MetaCyc, so a group may be only a fragment of its pathway.

- NAD + (S)-3-Hydroxybutyryl-CoA <=> NADH + H+ + Acetoacetyl-CoA in the cytosol. (S)-3-Hydroxybutanoyl-CoA:NAD+ oxidoreductase (EC 1.1.1.211, 1.1.1.35), encoded by ROSERS_RS11895 and ROSERS_RS15270.
- 2 Acetyl-CoA <=> CoA + Acetoacetyl-CoA in the cytosol. Acetyl-CoA:acetyl-CoA C-acetyltransferase (EC 2.3.1.9), encoded by (ROSERS_RS20150 and ROSERS_RS15265 and ROSERS_RS22405 and ROSERS_RS13135) or (ROSERS_RS20150 and ROSERS_RS15265 and ROSERS_RS22405 and ROSERS_RS13135).
- NADH + H+ + (2E)-Octenoyl-CoA => NAD + Octanoyl-CoA in the cytosol. acyl-CoA dehydrogenase (octanoyl-CoA), encoded by ROSERS_RS11880 and ROSERS_RS21380 and ROSERS_RS19475 and ROSERS_RS14670 and ROSERS_RS14945 and ROSERS_RS02450.
- NADH + H+ + (2E)-Tetradecenoyl-CoA => NAD + Myristoyl-CoA in the cytosol. acyl-CoA dehydrogenase (tetradecanoyl-CoA), encoded by ROSERS_RS11880 and ROSERS_RS21380 and ROSERS_RS19475 and ROSERS_RS14670 and ROSERS_RS14945 and ROSERS_RS02450.
- (S)-3-Hydroxybutyryl-CoA <=> H2O + Crotonyl-CoA in the cytosol. (S)-3-Hydroxybutanoyl-CoA hydro-lyase (EC 4.2.1.-, 4.2.1.17, 4.2.1.55), encoded by ROSERS_RS21970.
- Crotonyl-CoA + FADH2 => FAD + H+ + Butyryl-CoA in the cytosol. Butanoyl-CoA:oxygen 2-oxidoreductase (EC 1.3.3.6, 1.3.8.1, 1.3.99.-), encoded by ROSERS_RS01665.

Genes: ROSERS_RS11895, ROSERS_RS15270, ROSERS_RS20150, ROSERS_RS15265, ROSERS_RS22405, ROSERS_RS13135, ROSERS_RS11880, ROSERS_RS21380, ROSERS_RS19475, ROSERS_RS14670, ROSERS_RS14945, ROSERS_RS02450, ROSERS_RS01665, ROSERS_RS21970